Organism: Aspergillus eucalypticola CBS 122712. Proteins placed by automatic annotation (unreviewed entries).

Member: deoxyhypusine monooxygenase (EC 1.14.99.29). Genes: LIA1 (BO83DRAFT_353828, A0A317W834)
  [eIF5A protein]-deoxyhypusine + AH2 + O2 = [eIF5A protein]-hypusine + A + H2O [RHEA:14101]

Pathway: eIF5A hypusination (protein modification) in Aspergillus eucalypticola CBS 122712.
